A KEGG organism pathway
Organism: Glaesserella parasuis SH0165 (Prokaryotes > Bacteria > other Gammaproteobacteria > Glaesserella)
Genes are placed on KEGG's reference pathway by orthology. The organism may not use every step.

Reaction sequence 1:
Step 1: L-Serine => O-Acetyl-L-serine. L-Serine + Acetyl-CoA <=> O-Acetyl-L-serine + CoA (R00586, EC 2.3.1.30). Catalysed by serine O-acetyltransferase: cysE (HAPS_1512).
Step 2: O-Acetyl-L-serine + Hydrogen sulfide => L-Cysteine. O-Acetyl-L-serine + Hydrogen sulfide <=> L-Cysteine + Acetate (R00897, EC 2.5.1.47). Catalysed by cysteine synthase: cysK (HAPS_1349).

Further reactions:
  3'-Phosphoadenylyl sulfate => Adenylyl sulfate. 3'-Phosphoadenylyl sulfate + H2O <=> Adenylyl sulfate + Orthophosphate (R00508, EC 3.1.3.7). Catalysed by 3'(2'), 5'-bisphosphate nucleotidase: cysQ (HAPS_0839).
  O-Succinyl-L-homoserine + Hydrogen sulfide => Succinate + L-Homocysteine. O-Succinyl-L-homoserine + Hydrogen sulfide <=> L-Homocysteine + Succinate (R01288, EC 2.5.1.48). Catalysed by cystathionine gamma-synthase: metB (HAPS_2273).
  Thiosulfate => Sulfite. Thiosulfate + Cyanide ion <=> Sulfite + Thiocyanate (R01931, EC 2.8.1.1). Catalysed by thiosulfate sulfurtransferase: pspE (HAPS_1367).
  L-Homoserine => O-Succinyl-L-homoserine. Succinyl-CoA + L-Homoserine <=> CoA + O-Succinyl-L-homoserine (R01777, EC 2.3.1.46). Catalysed by homoserine O-acetyltransferase/O-succinyltransferase: metX (HAPS_0134).

Name of this pathway: Sulfur metabolism - Glaesserella parasuis SH0165
KEGG pathway hap00920
Class: Metabolism > Energy metabolism

Modules complete in this genome:
  Cysteine biosynthesis, serine => cysteine (M00021)
